L-ascorbate biosynthesis I (L-galactose pathway)

Organism: Cucumis melo
Source: MuskmelonCyc enzyme list, placed on PMN pathways by enzyme name (computationally predicted pathway/genome database)

Reactions in order:
1. β-D-fructofuranose 6-phosphate <=> D-mannopyranose 6-phosphate (EC 5.3.1.8; MANNPISOM-RXN)
   enzyme: mannose-6-phosphate isomerase, encoded by MELO3C020220.2, MELO3C005458.2, MELO3C027179.2
2. D-mannopyranose 6-phosphate => α-D-mannose 1-phosphate (EC 5.4.2.8; PHOSMANMUT-RXN)
   enzyme: phosphomannomutase, encoded by MELO3C026420.2, MELO3C026482.2, MELO3C019799.2
3. H+ + α-D-mannose 1-phosphate + GTP => GDP-α-D-mannose + diphosphate (EC 2.7.7.13; 2.7.7.13-RXN)
   enzyme: mannose-1-phosphate guanylyltransferase, encoded by MELO3C017126.2, MELO3C008241.2, MELO3C009915.2
4. GDP-α-D-mannose <=> GDP-β-L-galactose (EC 5.1.3.18; RXN-1882)
   enzyme: GDP-D-mannose:GDP-L-gulose epimerase, encoded by MELO3C004377.2
5. GDP-β-L-galactose + phosphate => H+ + GDP + β-L-galactose 1-phosphate (EC 2.7.7.69; RXNQT-4141)
   enzyme: GDP-L-galactose phosphorylase, encoded by MELO3C013136.2
6. β-L-galactose 1-phosphate + H2O => L-galactopyranose + phosphate (EC 3.1.3.93; RXNQT-4142)
   enzyme: L-galactose 1-phosphate phosphatase, encoded by MELO3C007440.2, MELO3C023324.2, MELO3C025552.2
7. L-galactopyranose + NAD+ => H+ + L-galactono-1,4-lactone + NADH (EC 1.1.1.316; RXN-1884)
   enzyme: L-galactose dehydrogenase, encoded by MELO3C018576.2
8. 2 oxidized c-type cytochrome + L-galactono-1,4-lactone => L-ascorbate + 2 reduced c-type cytochrome + 3 H+ (EC 1.3.2.3; GALACTONOLACTONE-DEHYDROGENASE-RXN)
   enzyme: L-galactono-1,4-lactone dehydrogenase, encoded by MELO3C020736.2

Genes (16): MELO3C020220.2, MELO3C005458.2, MELO3C027179.2, MELO3C026420.2, MELO3C026482.2, MELO3C019799.2, MELO3C017126.2, MELO3C008241.2, MELO3C009915.2, MELO3C004377.2, MELO3C013136.2, MELO3C007440.2, MELO3C023324.2, MELO3C025552.2, MELO3C018576.2, MELO3C020736.2

Identifier: PWY-882
Synonyms: vitamin C biosynthesis; ascorbic acid biosynthesis; L-ascorbic acid biosynthesis I; Smirnoff-Wheeler pathway
Pathway class: Ascorbate Biosynthesis
Evidence in the reference record: computational

Summary (from the reference record of this pathway):
Ascorbate (vitamin C) is an important antioxidant and an enzyme cofactor. Higher plants and higher animals (but not humans) can synthesize ascorbate. Plants provide the major dietary vitamin C source for humans. The plant ascorbate biosynthesis pathways have only been recently proposed. They differ from what was found in mammals. About the different routes of ascorbate biosynthesis in plants: The existence of alternative routes in plants and the contribution of each route to ascorbate biosynthesis in vivo have been under debate. Wheeler et al originally proposed a so called linear L-galactose pathway (depicted here) that will require PMI (phosphomannose isomerase), PMM (phosphomannomutase) and VTC1 (GDP-D-mannose pyrophosphorylase) among the others [PMID 9620799]. The failure of detecting PMI activity in many plants in the past has prompted the search for alternative routes and the subsequent proposal of the L-gulose pathway (see L-ascorbate biosynthesis II (plants, L-gulose pathway)) [PMID 12954627], VTC2 cycle (see VTC2 cycle) [PMID 17485667], and extended VTC2 cycle (see extended VTC2 cycle) [PMID 17950389]. However, the recent detection of PMI activity in Arabidopsis, the lower ascorbate contents observed in a PMI silencing line of tobacco, and conversely the higher ascorbate contents obtained in a PMI over-expressing line, and the lower ascorbate levels in the Arabidopsis VTC1 mutants all argue in favor of the linear L-galactose pathway (reviewed in [PMID 18824398]). Another controversial is on VTC2/VTC5. Two activities of VTC2 have been reported, GDP-L-galactose phosphorylase and GDP-L-galactose: hexose-1-P guanylyltransferase. One study suggested the major activity of VTC2 being the guanylyltransferase activity [PMID 17485667], whereas another study suggested phosphorylase being the major activity of VTC2 [PMID 17462988]. The guanylyltransferase activity is critical for the VTC2 cycle and the extended VTC2 cycle. Nonetheless, both activities lead to the formation of L-galactose-1-P, an intermediate in the L-galactose pathway. Arabidopsis double mutants of VTC2/VTC5 are seedling lethal, which can be rescued by supplementation with L-galactose [PMID 17877701]. It demonstrates that the L-galactose pathway is a critical source of ascorbate, at least in Arabidopsis. The extended VTC2 cycle, includes an extra yet unidentified enzyme in comparison with the VTC2 cycle. The putative GDP-D-mannose 2"-epimerase catalyzes the reversible conversion of GDP-D-glucose to GDP-D-mannose. GDP-D-glucose, that can be formed by VTC2, strongly inhibits the GDP-D-mannose 3",5"-epimerase, another enzyme in the VTC2 cycle. Thus, the conversion of the "toxic" GDP-D-glucose by the extended VTC2 cycle puts the pathway in favor over the original VTC2 cycle (reviewed in [PMID 17950389]). In addition, the extended VTC2 cycle can make direct use of D-glucose-1-P which is derived from photosynthesis. The intermediate GDP-sugars in ascorbate biosynthesis are also substrates for cell wall polysaccharides and protein glycosylation. Regulation of ascorbate biosynthesis: Ascorabte biosynthesis is regulated at multiple levels (reviewed in [PMID 18824398]). Jasmonates, which have been shown to increase ascorbate levels in Arabidopsis, were found to induce expression of several genes in the ascorbate biosynthesis pathway, including VTC1, GME (GDP-D-mannose 3",5"-epimerase), and VTC2/VTC5. In addition, VTC2/VTC5, VTC4 (L-galactose-1-P phosphatase), and L-galactono-1,4-lactone dehydrogenase which catalyzes the last step of the L-galactose pathway, were shown regulated by light. The enzyme activity of GME was found under feedback inhibition. Feedback inhibition of VTC2, not at the enzyme activity level, were indicated at the transcriptional level. Experiments with Arabidopsis cell suspension culture indicate that the rate limiting step in ascorbate biosynthesis occurs between D-mannose and L-galactose [PMID 10517845, 16413588]. GME possibly catalyzes the rate limiting step in this pathway [PMID 16413588].
